Protein glycosylation in Mohoua ochrocephala

Class: Protein modification. Proteins placed by automatic annotation (unreviewed entries).

Member: alpha-1,3-mannosyl-glycoprotein 2-beta-N-acetylglucosaminyltransferase (EC 2.4.1.101). Genes: Mgat1 (MOHOCH_R14334, A0A7K7XPG2)
  N(4)-(alpha-D-Man-(1->3)-[alpha-D-Man-(1->3)-[alpha-D-Man-(1->6)]-alpha-D-Man-(1->6)]-beta-D-Man-(1->4)-beta-D-GlcNAc-(1->4)-beta-D-GlcNAc)-L-asparaginyl-[protein] (N-glucan mannose isomer 5A1,2) + UDP-N-acetyl-alpha-D-glucosamine = N(4)-{beta-D-GlcNAc-(1->2)-alpha-D-Man-(1->3)-[alpha-D-Man-(1->3)-[alpha-D-Man-(1->6)]-alpha-D-Man-(1->6)]-beta-D-Man-(1->4)-beta-D-GlcNAc-(1->4)-beta-D-GlcNAc}-L-asparaginyl-[protein] + UDP + H(+) [RHEA:11456]
Member: alpha-1,6-mannosyl-glycoprotein 2-beta-N-acetylglucosaminyltransferase (EC 2.4.1.143). Genes: Mgat2 (MOHOCH_R14453, A0A7K7Y0N0)
  an N(4)-{beta-D-GlcNAc-(1->2)-alpha-D-Man-(1->3)-[alpha-D-Man-(1->6)]-beta-D-Man-(1->4)-beta-D-GlcNAc-(1->4)-beta-D-GlcNAc}-L-asparaginyl-[protein] + UDP-N-acetyl-alpha-D-glucosamine = N(4)-{beta-D-GlcNAc-(1->2)-alpha-D-Man-(1->3)-[beta-D-GlcNAc-(1->2)-alpha-D-Man-(1->6)]-beta-D-Man-(1->4)-beta-D-GlcNAc-(1->4)-beta-D-GlcNAc}-L-asparaginyl-[protein] + UDP + H(+) [RHEA:12941]
Member: UDP-N-acetylglucosamine--dolichyl-phosphate N-acetylglucosaminephosphotransferase (EC 2.7.8.15). Genes: Dpagt1 (MOHOCH_R05809, A0A7K7XF64)
  a di-trans,poly-cis-dolichyl phosphate + UDP-N-acetyl-alpha-D-glucosamine = an N-acetyl-alpha-D-glucosaminyl-diphospho-di-trans,poly-cis-dolichol + UMP [RHEA:13289]
Member: dolichyldiphosphatase (EC 3.6.1.43). Genes: Dolpp1 (MOHOCH_R06718, A0A7K7XXE9)
  a di-trans,poly-cis-dolichyl diphosphate + H2O = a di-trans,poly-cis-dolichyl phosphate + phosphate + H(+) [RHEA:14385]
Member: xylosylprotein 4-beta-galactosyltransferase (EC 2.4.1.133). Genes: B4galt7 (MOHOCH_R00415, A0A7K7XF33)
  3-O-(beta-D-xylosyl)-L-seryl-[protein] + UDP-alpha-D-galactose = 3-O-(beta-D-galactosyl-(1->4)-beta-D-xylosyl)-L-seryl-[protein] + UDP + H(+) [RHEA:15297]
Member: N-acetylgalactosaminide beta-1,3-galactosyltransferase (EC 2.4.1.122). Genes: C1galt1 (MOHOCH_R08137, A0A7K7XA15)
  an N-acetyl-alpha-D-galactosaminyl derivative + UDP-alpha-D-galactose = a beta-D-galactosyl-(1->3)-N-acetyl-alpha-D-galactosaminyl derivative + UDP + H(+) [RHEA:15621]
Member: alpha-1,6-mannosyl-glycoprotein 6-beta-N-acetylglucosaminyltransferase (EC 2.4.1.155). Genes: Mgat5 (MOHOCH_R05377, A0A7K7X7N3), Mgat5b (MOHOCH_R06034, A0A7K7XZ45)
  N(4)-{beta-D-GlcNAc-(1->2)-[beta-D-GlcNAc-(1->4)]-alpha-D-Man-(1->3)-[beta-D-GlcNAc-(1->2)-alpha-D-Man-(1->6)]-beta-D-Man-(1->4)-beta-D-GlcNAc-(1->4)-beta-D-GlcNAc}-L-asparaginyl-[protein] + UDP-N-acetyl-alpha-D-glucosamine = N(4)-{beta-D-GlcNAc-(1->2)-[beta-D-GlcNAc-(1->4)]-alpha-D-Man-(1->3)-[beta-D-GlcNAc-(1->2)-[beta-D-GlcNAc-(1->6)]-alpha-D-Man-(1->6)]-beta-D-Man-(1->4)-beta-D-GlcNAc-(1->4)-beta-D-GlcNAc}-L-asparaginyl-[protein] + UDP + H(+) [RHEA:16921]
Member: N-acetyllactosamine synthase (EC 2.4.1.90). Genes: B4galt2 (MOHOCH_R02064, A0A7K7XI76), B4galt1 (MOHOCH_R03976, A0A7K7XWY7), B4galt4 (MOHOCH_R06121, A0A7K7XZ28)
  N-acetyl-D-glucosamine + UDP-alpha-D-galactose = beta-D-galactosyl-(1->4)-N-acetyl-D-glucosamine + UDP + H(+) [RHEA:17745]
Member: dolichyl-phosphate beta-D-mannosyltransferase (EC 2.4.1.83). Genes: Dpm1 (MOHOCH_R02435, A0A7K7XJ20)
  a di-trans,poly-cis-dolichyl phosphate + GDP-alpha-D-mannose = a di-trans,poly-cis-dolichyl beta-D-mannosyl phosphate + GDP [RHEA:21184]
Member: dolichyl-diphosphooligosaccharide--protein glycotransferase (EC 2.4.99.18). Genes: Stt3b (MOHOCH_R01885, A0A7K7X8S3), Stt3a (MOHOCH_R01968, A0A7K7XJA4)
  a di-trans,poly-cis-dolichyl diphosphooligosaccharide + L-asparaginyl-[protein] = N(4)-(oligosaccharide-(1->4)-N-acetyl-beta-D-glucosaminyl-(1->4)-N-acetyl-beta-D-glucosaminyl)-L-asparaginyl-[protein] + a di-trans,poly-cis-dolichyl diphosphate + H(+) [RHEA:22980]
Member: galactosylgalactosylxylosylprotein 3-beta-glucuronosyltransferase (EC 2.4.1.135). Genes: B3gat2 (MOHOCH_R10807, A0A7K7X8K9), B3gat1_0 (MOHOCH_R07761, A0A7K7XJT2), B3gat1_1 (MOHOCH_R03057, A0A7K7XY03)
  3-O-(beta-D-galactosyl-(1->3)-beta-D-galactosyl-(1->4)-beta-D-xylosyl)-L-seryl-[protein] + UDP-alpha-D-glucuronate = 3-O-(beta-D-GlcA-(1->3)-beta-D-Gal-(1->3)-beta-D-Gal-(1->4)-beta-D-Xyl)-L-seryl-[protein] + UDP + H(+) [RHEA:24168]
Member: GDP-Man:Man1GlcNAc2-PP-dolichol alpha-1,3-mannosyltransferase (EC 2.4.1.132); GDP-Man:Man2GlcNAc2-PP-dolichol alpha-1,6-mannosyltransferase (EC 2.4.1.257). Genes: Alg2 (MOHOCH_R11160, A0A7K7XL52)
  a beta-D-Man-(1->4)-beta-D-GlcNAc-(1->4)-alpha-D-GlcNAc-diphospho-di-trans,poly-cis-dolichol + GDP-alpha-D-mannose = an alpha-D-Man-(1->3)-beta-D-Man-(1->4)-beta-D-GlcNAc-(1->4)-alpha-D-GlcNAc-diphospho-di-trans,poly-cis-dolichol + GDP + H(+) [RHEA:29515]
  an alpha-D-Man-(1->3)-beta-D-Man-(1->4)-beta-D-GlcNAc-(1->4)-alpha-D-GlcNAc-diphospho-di-trans,poly-cis-dolichol + GDP-alpha-D-mannose = an alpha-D-Man-(1->3)-[alpha-D-Man-(1->6)]-beta-D-Man-(1->4)-beta-D-GlcNAc-(1->4)-alpha-D-GlcNAc-diphospho-di-trans,poly-cis-dolichol + GDP + H(+) [RHEA:29519]
Member: GDP-Man:Man3GlcNAc2-PP-dolichol alpha-1,2-mannosyltransferase (EC 2.4.1.131). Genes: Alg11 (MOHOCH_R04775, A0A7K7XSB1)
  an alpha-D-Man-(1->3)-[alpha-D-Man-(1->6)]-beta-D-Man-(1->4)-beta-D-GlcNAc-(1->4)-alpha-D-GlcNAc-diphospho-di-trans,poly-cis-dolichol + 2 GDP-alpha-D-mannose = an alpha-D-Man-(1->2)-alpha-D-Man-(1->2)-alpha-D-Man-(1->3)-[alpha-D-Man-(1->6)]-beta-D-Man-(1->4)-beta-D-GlcNAc-(1->4)-alpha-D-GlcNAc-diphospho-di-trans,poly-cis-dolichol + 2 GDP + 2 H(+) [RHEA:29523]
Member: dolichyl-P-Man:Man5GlcNAc2-PP-dolichol alpha-1,3-mannosyltransferase (EC 2.4.1.258). Genes: Alg3 (MOHOCH_R05739, A0A7K7XDF0)
  an alpha-D-Man-(1->2)-alpha-D-Man-(1->2)-alpha-D-Man-(1->3)-[alpha-D-Man-(1->6)]-beta-D-Man-(1->4)-beta-D-GlcNAc-(1->4)-alpha-D-GlcNAc-diphospho-di-trans,poly-cis-dolichol + a di-trans,poly-cis-dolichyl beta-D-mannosyl phosphate = an alpha-D-Man-(1->2)-alpha-D-Man-(1->2)-alpha-D-Man-(1->3)-[alpha-D-Man-(1->3)-alpha-D-Man-(1->6)]-beta-D-Man-(1->4)-beta-D-GlcNAc-(1->4)-alpha-D-GlcNAc-diphospho-di-trans,poly-cis-dolichol + a di-trans,poly-cis-dolichyl phosphate + H(+) [RHEA:29527]
Member: dolichyl-P-Man:Man7GlcNAc2-PP-dolichol alpha-1,6-mannosyltransferase (EC 2.4.1.260). Genes: Alg12 (MOHOCH_R05543, A0A7K7X1X3)
  an alpha-D-Man-(1->2)-alpha-D-Man-(1->2)-alpha-D-Man-(1->3)-[alpha-D-Man-(1->2)-alpha-D-Man-(1->3)-alpha-D-Man-(1->6)]-beta-D-Man-(1->4)-beta-D-GlcNAc-(1->4)-alpha-D-GlcNAc-diphospho-di-trans,poly-cis-dolichol + a di-trans,poly-cis-dolichyl beta-D-mannosyl phosphate = an alpha-D-Man-(1->2)-alpha-D-Man-(1->2)-alpha-D-Man-(1->3)-[alpha-D-Man-(1->2)-alpha-D-Man-(1->3)-[alpha-D-Man-(1->6)]-alpha-D-Man-(1->6)]-beta-D-Man-(1->4)-beta-D-GlcNAc-(1->4)-alpha-D-GlcNAc-diphospho-di-trans,poly-cis-dolichol + a di-trans,poly-cis-dolichyl phosphate + H(+) [RHEA:29535]
Member: dolichyl-P-Glc:Man9GlcNAc2-PP-dolichol alpha-1,3-glucosyltransferase (EC 2.4.1.267). Genes: Alg6 (MOHOCH_R12748, A0A7K7XDW9)
  an alpha-D-Man-(1->2)-alpha-D-Man-(1->2)-alpha-D-Man-(1->3)-[alpha-D-Man-(1->2)-alpha-D-Man-(1->3)-[alpha-D-Man-(1->2)-alpha-D-Man-(1->6)]-alpha-D-Man-(1->6)]-beta-D-Man-(1->4)-beta-D-GlcNAc-(1->4)-alpha-D-GlcNAc-diphospho-di-trans,poly-cis-dolichol + a di-trans,poly-cis-dolichyl beta-D-glucosyl phosphate = an alpha-D-Glc-(1->3)-alpha-D-Man-(1->2)-alpha-D-Man-(1->2)-alpha-D-Man-(1->3)-[alpha-D-Man-(1->2)-alpha-D-Man-(1->3)-[alpha-D-Man-(1->2)-alpha-D-Man-(1->6)]-alpha-D-Man-(1->6)]-beta-D-Man-(1->4)-beta-D-GlcNAc-(1->4)-alpha-D-GlcNAc-diphospho-di-trans,poly-cis-dolichol + a di-trans,poly-cis-dolichyl phosphate + H(+) [RHEA:30635]
Member: glucosylceramide beta-1,4-galactosyltransferase (EC 2.4.1.274). Genes: B4galt5 (MOHOCH_R08905, A0A7K7XCW0), B4galt6 (MOHOCH_R11220, A0A7K7XKN8)
  a beta-D-glucosyl-(1<->1')-N-acylsphing-4-enine + UDP-alpha-D-galactose = a beta-D-Gal-(1->4)-beta-D-Glc-(1<->1)-Cer(d18:1(4E)) + UDP + H(+) [RHEA:31495]
Member: protein O-mannose beta-1,4-N-acetylglucosaminyltransferase (EC 2.4.1.312). Genes: Pomgnt2 (MOHOCH_R08424, A0A7K7X8L3)
  3-O-(alpha-D-mannosyl)-L-threonyl-[protein] + UDP-N-acetyl-alpha-D-glucosamine = 3-O-(N-acetyl-beta-D-glucosaminyl-(1->4)-alpha-D-mannosyl)-L-threonyl-[protein] + UDP + H(+) [RHEA:37663]
Member: polypeptide N-acetylgalactosaminyltransferase (EC 2.4.1.41). Genes: Galnt14 (MOHOCH_R02427, A0A7K7WWL8), Galnt11 (MOHOCH_R02484, A0A7K7XE69), Galnt16 (MOHOCH_R04300, A0A7K7XID5), Galnt3 (MOHOCH_R06708, A0A7K7XLP2), Galnt7 (MOHOCH_R02473, A0A7K7XLQ5), Galntl6 (MOHOCH_R02472, A0A7K7XM85), Galnt6 (MOHOCH_R06106, A0A7K7XPM2), Galnt10 (MOHOCH_R03042, A0A7K7XQA8), Galnt2 (MOHOCH_R12672, A0A7K7XZL8)
  L-threonyl-[protein] + UDP-N-acetyl-alpha-D-galactosamine = a 3-O-[N-acetyl-alpha-D-galactosaminyl]-L-threonyl-[protein] + UDP + H(+) [RHEA:52424]
  L-seryl-[protein] + UDP-N-acetyl-alpha-D-galactosamine = a 3-O-[N-acetyl-alpha-D-galactosaminyl]-L-seryl-[protein] + UDP + H(+) [RHEA:23956]
Member: ditrans,polycis-polyprenyl diphosphate synthase [(2E,6E)-farnesyl diphosphate specific] (EC 2.5.1.87). Genes: Nus1 (MOHOCH_R11039, A0A7K7XVR1)
  n isopentenyl diphosphate + (2E,6E)-farnesyl diphosphate = a di-trans,poly-cis-polyprenyl diphosphate + n diphosphate [RHEA:53008]
Member: dolichyl-phosphate-mannose--protein mannosyltransferase (EC 2.4.1.109). Genes: Pomt1 (MOHOCH_R03285, A0A7K7XMH6)
  a di-trans,poly-cis-dolichyl beta-D-mannosyl phosphate + L-threonyl-[protein] = 3-O-(alpha-D-mannosyl)-L-threonyl-[protein] + a di-trans,poly-cis-dolichyl phosphate + H(+) [RHEA:53396]
  a di-trans,poly-cis-dolichyl beta-D-mannosyl phosphate + L-seryl-[protein] = 3-O-(alpha-D-mannosyl)-L-seryl-[protein] + a di-trans,poly-cis-dolichyl phosphate + H(+) [RHEA:17377]
Member. Genes: Pomgnt1 (MOHOCH_R09048, A0A7K7X0L6)
  3-O-(alpha-D-mannosyl)-L-threonyl-[protein] + UDP-N-acetyl-alpha-D-glucosamine = 3-O-(N-acetyl-beta-D-glucosaminyl-(1->2)-alpha-D-mannosyl)-L-threonyl-[protein] + UDP + H(+) [RHEA:54128]
Member. Genes: Fut7 (MOHOCH_R11871, A0A7K7XYY7)
  an N-acetyl-alpha-neuraminyl-(2->3)-beta-D-galactosyl-(1->4)-N-acetyl-beta-D-glucosaminyl derivative + GDP-beta-L-fucose = an alpha-Neu5Ac-(2->3)-beta-D-Gal-(1->4)-[alpha-L-Fuc-(1->3)]-beta-D-GlcNAc derivative + GDP + H(+) [RHEA:56076]
Member: 4-galactosyl-N-acetylglucosaminide 3-alpha-L-fucosyltransferase (EC 2.4.1.152). Genes: Fut9 (MOHOCH_R14454, A0A7K7X6X9)
  an N-acetyl-alpha-neuraminyl-(2->3)-beta-D-galactosyl-(1->4)-N-acetyl-beta-D-glucosaminyl derivative + GDP-beta-L-fucose = an alpha-Neu5Ac-(2->3)-beta-D-Gal-(1->4)-[alpha-L-Fuc-(1->3)]-beta-D-GlcNAc derivative + GDP + H(+) [RHEA:56076]
  a beta-D-galactosyl-(1->4)-N-acetyl-beta-D-glucosaminyl derivative + GDP-beta-L-fucose = a beta-D-galactosyl-(1->4)-[alpha-L-fucosyl-(1->3)]-N-acetyl-beta-D-glucosaminyl derivative + GDP + H(+) [RHEA:14257]
  a neolactoside nLc4Cer + GDP-beta-L-fucose = a neolactoside III(3)-alpha-Fuc-nLc4Cer + GDP + H(+) [RHEA:48376]
  an alpha-Neu5Ac-(2->3)-beta-D-Gal-(1->4)-beta-D-GlcNAc-(1->3)-beta-D-Gal-(1->4)-beta-D-GlcNAc derivative + GDP-beta-L-fucose = an alpha-Neu5Ac-(2->3)-beta-D-Gal-(1->4)-beta-D-GlcNAc-(1->3)-beta-D-Gal-(1->4)-[alpha-L-Fuc-(1->3)]-beta-D-GlcNAc derivative + GDP + H(+) [RHEA:68044]
  beta-D-Gal-(1->4)-beta-D-GlcNAc-(1->3)-beta-D-Gal-(1->4)-D-Glc + GDP-beta-L-fucose = beta-D-Gal-(1->4)-[alpha-L-Fuc-(1->3)]-beta-D-GlcNAc-(1->3)-beta-D-Gal-(1->4)-D-Glc + GDP + H(+) [RHEA:77187]
  alpha-D-galactosyl-(1->3)-beta-D-galactosyl-(1->4)-N-acetyl-beta-D-glucosaminyl-(1->3)-beta-D-galactosyl-(1->4)-beta-D-glucosyl-(1<->1')-ceramide + GDP-beta-L-fucose = a neolactoside IV(3)-alpha-Gal,III(3)-alpha-Fuc-nLc4Cer + GDP + H(+) [RHEA:48380]
  an alpha-L-Fuc-(1->2)-beta-D-Gal-(1->4)-beta-D-GlcNAc derivative + GDP-beta-L-fucose = an alpha-L-Fuc-(1->2)-beta-D-Gal-(1->4)-[alpha-L-Fuc-(1->3)]-beta-D-GlcNAc derivative + GDP + H(+) [RHEA:77191]
  alpha-N-glycoloylneuraminosyl-(2->3)-beta-D-galactosyl-(1->4)-N-acetyl-beta-D-glucosaminyl-(1->3)-beta-D-galactosyl-(1->4)-N-acetyl-beta-D-glucosaminyl-(1->3)-beta-D-galactosyl-(1->4)-beta-D-glucosyl-(1<->1')-ceramide + GDP-beta-L-fucose = alpha-N-glycoloylneuraminosyl-(2->3)-beta-D-galactosyl-(1->4)-N-acetyl-beta-D-glucosaminyl-(1->3)-beta-D-galactosyl-(1->4)-[alpha-L-fucosyl-(1->3)]-N-acetyl-beta-D-glucosaminyl-(1->3)-beta-D-galactosyl-(1->4)-beta-D-glucosyl-(1<->1')-ceramide + GDP + H(+) [RHEA:48388]
Member: peptide-O-fucosyltransferase (EC 2.4.1.221). Genes: Fut11 (MOHOCH_R05939, A0A7K7X3S9), Pofut1 (MOHOCH_R04370, A0A7K7XR59), Fut10 (MOHOCH_R12896, A0A7K7XZU6)
  L-threonyl-[protein] + GDP-beta-L-fucose = 3-O-(alpha-L-fucosyl)-L-threonyl-[protein] + GDP + H(+) [RHEA:70491]
  L-seryl-[protein] + GDP-beta-L-fucose = 3-O-(alpha-L-fucosyl)-L-seryl-[protein] + GDP + H(+) [RHEA:63644]
Member: polyprenal reductase (EC 1.3.1.94); 3-oxo-5alpha-steroid 4-dehydrogenase (NADP(+)) (EC 1.3.1.22). Genes: Srd5a3 (MOHOCH_R09453, A0A7K7XE78)
  a di-trans,poly-cis-dolichal + NADP(+) = a di-trans,poly-cis-polyprenal + NADPH + H(+) [RHEA:80727]
  17beta-hydroxy-5alpha-androstan-3-one + NADP(+) = testosterone + NADPH + H(+) [RHEA:50820]
  androst-4-ene-3,17-dione + NADPH + H(+) = 5alpha-androstan-3,17-dione + NADP(+) [RHEA:50816]
  a 3-oxo-5alpha-steroid + NADP(+) = a 3-oxo-Delta(4)-steroid + NADPH + H(+) [RHEA:54384]
Other members. Genes: Galnt9 (MOHOCH_R02636, A0A7K7WXL3), Rpn2 (MOHOCH_R00152, A0A7K7X5Q9), Ddost_0 (MOHOCH_R00348, A0A7K7X643), Galnt18 (MOHOCH_R09841, A0A7K7X6Q8), Ddost_1 (MOHOCH_R15051, A0A7K7X6W2), Dad1 (MOHOCH_R06851, A0A7K7X9H7), Galnt15 (MOHOCH_R07522, A0A7K7XAB7), Tmtc2 (MOHOCH_R02797, A0A7K7XAJ2), Galnt1 (MOHOCH_R06500, A0A7K7XD59), Rpn1 (MOHOCH_R09942, A0A7K7XEJ0), Ostc (MOHOCH_R05292, A0A7K7XEZ9), Pomt2 (MOHOCH_R04700, A0A7K7XGS4), Dpm2 (MOHOCH_R11760, A0A7K7XH05), Alg9 (MOHOCH_R12084, A0A7K7XK17), Ext1 (MOHOCH_R10503, A0A7K7XL74), Alg8 (MOHOCH_R06621, A0A7K7XLL7), Dpm3 (MOHOCH_R14344, A0A7K7XLX4), Tmtc3 (MOHOCH_R05491, A0A7K7XMA7), Galnt4 (MOHOCH_R14461, A0A7K7XMD1), Ogt (MOHOCH_R01657, A0A7K7XR35), Magt1 (MOHOCH_R09181, A0A7K7XUN4), Tmtc4 (MOHOCH_R13727, A0A7K7XWS1), B4galt3 (MOHOCH_R03056, A0A7K7XY26)
